L-serine biosynthesis in Mycobacterium rhizamassiliense

Class: Amino-acid biosynthesis. Proteins placed by automatic annotation (unreviewed entries).

Sub-pathway: L-serine from 3-phospho-D-glycerate
Step 1 of 3: phosphoglycerate dehydrogenase (EC 1.1.1.95); 2-oxoglutarate reductase (EC 1.1.1.399). Genes: MRAB57_5519 (A0A2U3P1P3)
  (2R)-3-phosphoglycerate + NAD(+) = 3-phosphooxypyruvate + NADH + H(+) [RHEA:12641]
  (R)-2-hydroxyglutarate + NAD(+) = 2-oxoglutarate + NADH + H(+) [RHEA:49612]
Step 2 of 3: phosphoserine transaminase (EC 2.6.1.52). Genes: serC (MRAB57_2541, A0A2U3NT73)
  O-phospho-L-serine + 2-oxoglutarate = 3-phosphooxypyruvate + L-glutamate [RHEA:14329]
  4-(phosphooxy)-L-threonine + 2-oxoglutarate = (R)-3-hydroxy-2-oxo-4-phosphooxybutanoate + L-glutamate [RHEA:16573]
Step 3 of 3: phosphoserine phosphatase (EC 3.1.3.3). Genes: MRAB57_5587 (A0A2U3P1Y1)
  O-phospho-L-serine + H2O = L-serine + phosphate [RHEA:21208]
  O-phospho-D-serine + H2O = D-serine + phosphate [RHEA:24873]
